Pathway: Inositol phosphate metabolism - Natrinema thermotolerans
KEGG pathway hjt00562
Organism: Natrinema thermotolerans (Prokaryotes > Archaea > Methanobacteriota > Natrinema)
Genes are placed on KEGG's reference pathway by orthology. The organism may not use every step.
Class: Metabolism > Carbohydrate metabolism

[Reactions]
- 1D-myo-Inositol 3-phosphate => myo-Inositol. 1D-myo-Inositol 3-phosphate + H2O <=> myo-Inositol + Orthophosphate (R01187, EC 3.1.3.25). Catalysed by myo-inositol-1(or 4)-monophosphatase: DVR14_18835.
- Inositol 1-phosphate => myo-Inositol. Inositol 1-phosphate + H2O <=> myo-Inositol + Orthophosphate (R01185, EC 3.1.3.25). Catalysed by myo-inositol-1(or 4)-monophosphatase: DVR14_18835.
- myo-Inositol <=> 2,4,6/3,5-Pentahydroxycyclohexanone. myo-Inositol + NAD+ <=> 2,4,6/3,5-Pentahydroxycyclohexanone + NADH + H+ (R01183, EC 1.1.1.18). Catalysed by myo-inositol 2-dehydrogenase / D-chiro-inositol 1-dehydrogenase: DVR14_15725.
- Glycerone phosphate => D-Glyceraldehyde 3-phosphate. D-Glyceraldehyde 3-phosphate <=> Glycerone phosphate (R01015, EC 5.3.1.1). Catalysed by triosephosphate isomerase (TIM): DVR14_12440, tpiA (DVR14_19165), tpiA (DVR14_23295).
- myo-Inositol 4-phosphate => myo-Inositol. myo-Inositol 4-phosphate + H2O <=> myo-Inositol + Orthophosphate (R01186, EC 3.1.3.25). Catalysed by myo-inositol-1(or 4)-monophosphatase: DVR14_18835.
- 1D-chiro-Inositol <=> 1-Keto-D-chiro-inositol. 1D-chiro-Inositol + NAD+ <=> 1-Keto-D-chiro-inositol + NADH + H+ (R09951, EC 1.1.1.369). Catalysed by myo-inositol 2-dehydrogenase / D-chiro-inositol 1-dehydrogenase: DVR14_15725.
